Amino acid metabolism > biosynthesis > serine family
Lotus japonicus, MapMan bin assignment (PLAZA 5.0)

Identifier: 4.1.4
Parent bin: Amino acid metabolism > biosynthesis
Child terms with annotated genes: Amino acid metabolism > biosynthesis > serine family > non-photorespiratory serine (6); Amino acid metabolism > biosynthesis > serine family > cysteine (7); Amino acid metabolism > biosynthesis > serine family > glycine (4)

Amino acid metabolism > biosynthesis > serine family > non-photorespiratory serine (6):
Lj3g0001770, Lj2g0026838, Lj3g0006654, Lj1g0027941, Lj5g0021739, Lj1g0020192

Amino acid metabolism > biosynthesis > serine family > cysteine (7):
Lj2g0003640 Lj4g0005956 Lj3g0022427 LjContig00408g0002428 LjContig00081g0010826 Lj6g0007553 Lj1g0025085

Amino acid metabolism > biosynthesis > serine family > glycine (4):
- Lj4g0014077
- Lj1g0008963
- Lj6g0000479
- Lj6g0019184
